A KEGG organism pathway
Organism: Pseudomonas amygdali (Prokaryotes > Bacteria > other Gammaproteobacteria > Pseudomonas)
Derived from the reference map by orthology, which does not show that the pathway is active here.

Reaction sequence 1 (genes listed for only part of it):
1. D-Glucose 1-phosphate => ADP-glucose. Reaction R00948. No gene is listed for this step.
2. ADP-glucose => Amylose. ADP-glucose + Amylose <=> ADP + Amylose (R02421, EC 2.4.1.21). Catalysed by starch synthase: BKM19_017585.
3. Amylose <=> Starch (R02110, EC 2.4.1.18). Catalysed by 1,4-alpha-glucan branching enzyme: BKM19_015480.
4. Starch => Maltodextrin. Starch + n H2O <=> (n+1) Maltodextrin (R11261, EC 3.2.1.68). Catalysed by isoamylase: glgX (BKM19_017610).
5. Maltodextrin <=> 1-alpha-D-[(1->4)-alpha-D-Glucosyl](n-1)-alpha-D-glucopyranoside (R01824, EC 5.4.99.15). Catalysed by (1->4)-alpha-D-glucan 1-alpha-D-glucosylmutase: BKM19_017600.
6. 1-alpha-D-[(1->4)-alpha-D-Glucosyl](n-1)-alpha-D-glucopyranoside => alpha,alpha-Trehalose. 1-alpha-D-[(1->4)-alpha-D-Glucosyl](n-1)-alpha-D-glucopyranoside + H2O <=> alpha,alpha-Trehalose + Maltodextrin (R11256, EC 3.2.1.141). Catalysed by maltooligosyltrehalose trehalohydrolase: treZ (BKM19_017590).

Reaction sequence 2:
1. Starch => D-Glucose 1-phosphate. Starch + Orthophosphate <=> Amylose + D-Glucose 1-phosphate (R02111, EC 2.4.1.1). Catalysed by glycogen phosphorylase: BKM19_003390; 4-alpha-glucanotransferase: malQ (BKM19_017595).
2. D-Glucose 1-phosphate <=> D-Glucose 6-phosphate (R08639, EC 5.4.2.2). Catalysed by phosphoglucomutase: BKM19_017355; phosphomannomutase / phosphoglucomutase: BKM19_002585.

Further reactions:
- D-Glucose 1-phosphate => UDP-glucose. UTP + D-Glucose 1-phosphate <=> Diphosphate + UDP-glucose (R00289, EC 2.7.7.9). Catalysed by UTP--glucose-1-phosphate uridylyltransferase: galU (BKM19_017525).
- D-Glucose 1-phosphate => CDP-glucose. CTP + D-Glucose 1-phosphate <=> Diphosphate + CDP-glucose (R00956, EC 2.7.7.33). Catalysed by glucose-1-phosphate cytidylyltransferase: rfbF (BKM19_007340).
- D-Glucose => D-Glucose 6-phosphate. ATP + D-Glucose <=> ADP + D-Glucose 6-phosphate (R00299, EC 2.7.1.2). Catalysed by glucokinase: BKM19_008405.
- D-Glucose 6-phosphate <=> D-Fructose 6-phosphate (R00771, EC 5.3.1.9). Catalysed by glucose-6-phosphate isomerase: BKM19_006650.
- alpha-Maltose 1-phosphate => Amylose. alpha-Maltose 1-phosphate + Amylose(n) <=> Orthophosphate + Amylose(n+2) (R09994, EC 2.4.99.16). Catalysed by starch synthase (maltosyl-transferring): BKM19_015470.
- Cellobiose => D-Glucose. Cellobiose + H2O <=> 2 D-Glucose (R00306, EC 3.2.1.21). Catalysed by beta-glucosidase: BKM19_011165, BKM19_023650.
- Cellodextrin => Cellobiose + D-Glucose. Cellodextrin + (n-2) H2O <=> (n-2) D-Glucose + Cellobiose (R02887, EC 3.2.1.21). Catalysed by beta-glucosidase: BKM19_011165, BKM19_023650.
- Starch <=> Dextrin + Maltose (R02112, EC 3.2.1.1). Catalysed by maltose alpha-D-glucosyltransferase / alpha-amylase: treS (BKM19_015475).
- Maltose <=> alpha,alpha-Trehalose (R01557, EC 5.4.99.16). Catalysed by maltose alpha-D-glucosyltransferase / alpha-amylase: treS.
- Maltose => D-Glucose + Amylose. Amylose + n D-Glucose <=> n Maltose (R05196, EC 2.4.1.25). Catalysed by 4-alpha-glucanotransferase: malQ.
- Maltodextrin => Maltose. Maltodextrin + H2O <=> Maltose (R11262, EC 3.2.1.1). Catalysed by maltose alpha-D-glucosyltransferase / alpha-amylase: treS.
- Sucrose => D-Glucose + D-Fructose. Sucrose + H2O <=> D-Fructose + D-Glucose (R00801, EC 3.2.1.26). Catalysed by beta-fructofuranosidase: BKM19_029580.
- Sucrose 6-phosphate => D-Fructose + D-Glucose 6-phosphate. Sucrose 6-phosphate + H2O <=> D-Fructose + D-Glucose 6-phosphate (R03921, EC 3.2.1.26). Catalysed by beta-fructofuranosidase: BKM19_029580.
- Sucrose => Levan + D-Glucose. D-Glucose + Levan <=> Sucrose + Levan (R05140, EC 2.4.1.10). Catalysed by levansucrase: BKM19_005625, BKM19_020905.
- UDP-glucose => Cellulose. UDP-glucose + Cellulose <=> UDP + Cellulose (R02889, EC 2.4.1.12). Catalysed by cellulose synthase (UDP-forming): BKM19_006980.
- beta-D-Glucoside => D-Glucose. beta-D-Glucoside + H2O <=> D-Glucose + ROH (R03527, EC 3.2.1.21). Catalysed by beta-glucosidase: BKM19_011165, BKM19_023650.

The pathway described above: Starch and sucrose metabolism - Pseudomonas amygdali
KEGG pathway pamg00500
Class: Metabolism > Carbohydrate metabolism
